Fructose and mannose metabolism in Persephonella marina EX H1
Subsystem of EMBL GEMs Persephonella marina EX H1, a genome-scale metabolic model of Persephonella marina EX H1. It holds 3 reactions and 3 genes.
The model file names no subsystems; reactions are grouped by the subsystem or pathway that their identifiers have in BiGG, VMH, KEGG or MetaCyc, so a group may be only a fragment of its pathway.

- D-Fructose 1-phosphate ⇌ Dihydroxyacetone phosphate + D-Glyceraldehyde in the cytosol. D Fructose 1 phosphate D glyceraldehyde 3 phosphate lyase (EC 4.1.2.13), encoded by WP_012675743.1.
- GTP + H+ + D-Mannose 1-phosphate → GDP-D-mannose + Diphosphate in the cytosol. Mannose 1 phosphate guanylyltransferase (EC 2.7.7.13), encoded by WP_012676155.1.
- NAD+ + D-Sorbitol → D-Fructose + H+ + NADH in the cytosol. D sorbitol dehydrogenase  D fructose producing (EC 1.1.1.15), encoded by WP_012675944.1.